Adenosylcobalamin biosynthesis in Natrinema versiforme JCM 10478

Class: Cofactor biosynthesis. Proteins placed by automatic annotation (unreviewed entries).

Sub-pathway: cob(II)yrinate a,c-diamide from sirohydrochlorin (anaerobic route)
Step 10 of 10: cobyrinate a,c-diamide synthase (glutamine-hydrolyzing) (EC 6.3.5.11). Genes: cbiA (C489_03461, L9YAN6)
  cob(II)yrinate + 2 L-glutamine + 2 ATP + 2 H2O = cob(II)yrinate a,c diamide + 2 L-glutamate + 2 ADP + 2 phosphate + 2 H(+) [RHEA:26289]

Sub-pathway: adenosylcobalamin from cob(II)yrinate a,c-diamide
Step 7 of 7: adenosylcobinamide-GDP ribazoletransferase (EC 2.7.8.26). Genes: cobS (C489_10634, L9Y1J8)
  alpha-ribazole + adenosylcob(III)inamide-GDP = adenosylcob(III)alamin + GMP + H(+) [RHEA:16049]
  alpha-ribazole 5'-phosphate + adenosylcob(III)inamide-GDP = adenosylcob(III)alamin 5'-phosphate + GMP + H(+) [RHEA:23560]

Not placed at a step:
Other members. Genes: cobD (C489_10639, L9Y1G8), cobQ (C489_11560, L9Y2L3), C489_03441 (L9Y7E2), C489_03496 (L9Y7F2), C489_03491 (L9Y7F7), C489_03436 (L9YAM9)
